# beta-Alanine metabolism - Arthrobacter polaris
KEGG pathway apoa00410
Organism: Arthrobacter polaris (Prokaryotes > Bacteria > Actinomycetota > Arthrobacter)
The steps and any description are KEGG's general ones. This genome's genes are matched to them by orthology.
Only part of this genome's gene assignments is listed here.
Class: Metabolism > Metabolism of other amino acids

[Reactions]
3-Oxopropanoate => Acetyl-CoA. 3-Oxopropanoate + CoA + NAD+ <=> Acetyl-CoA + CO2 + NADH + H+ (R00705, EC 1.2.1.18, 1.2.1.27). Catalysed by malonate-semialdehyde dehydrogenase (acetylating) / methylmalonate-semialdehyde dehydrogenase: J0916_07205.
3-Oxopropanoate => Acetyl-CoA. 3-Oxopropanoate + CoA + NADP+ <=> Acetyl-CoA + CO2 + NADPH + H+ (R00706, EC 1.2.1.18). Catalysed by malonate-semialdehyde dehydrogenase (acetylating) / methylmalonate-semialdehyde dehydrogenase: J0916_07205.
beta-Alanine <=> 3-Oxopropanoate. beta-Alanine + 2-Oxoglutarate <=> 3-Oxopropanoate + L-Glutamate (R00908, EC 2.6.1.19, 2.6.1.55). Catalysed by 4-aminobutyrate aminotransferase / (S)-3-amino-2-methylpropionate transaminase / 5-aminovalerate transaminase: J0916_08295, gabT (J0916_12735); taurine---2-oxoglutarate transaminase: J0916_07200.
beta-Alanine => Pantothenate. ATP + (R)-Pantoate + beta-Alanine <=> AMP + Diphosphate + Pantothenate (R02473, EC 6.3.2.1). Catalysed by pantoate--beta-alanine ligase: J0916_14175.
L-Aspartate => beta-Alanine. L-Aspartate <=> beta-Alanine + CO2 (R00489, EC 4.1.1.11, 4.1.1.15). Catalysed by aspartate 1-decarboxylase: J0916_15485; glutamate decarboxylase: J0916_08340.
3-Aminopropanal => beta-Alanine. 3-Aminopropanal + NAD+ + H2O <=> beta-Alanine + NADH + H+ (R00904, EC 1.2.1.3). Catalysed by aldehyde dehydrogenase (NAD+): J0916_01090, J0916_07875, J0916_16665.
4-Aminobutyraldehyde => 4-Aminobutanoate. 4-Aminobutyraldehyde + NAD+ + H2O <=> 4-Aminobutanoate + NADH + H+ (R02549, EC 1.2.1.3). Catalysed by aldehyde dehydrogenase (NAD+): J0916_01090, J0916_07875, J0916_16665.
